Pathway: Glyoxylate and dicarboxylate metabolism - Actinomyces howellii
KEGG pathway ahw00630
Organism: Actinomyces howellii (Prokaryotes > Bacteria > Actinomycetota > Actinomyces)
Genes are placed on KEGG's reference pathway by orthology. The organism may not use every step.
Class: Metabolism > Carbohydrate metabolism

Glyoxylate cycle (module M00012, partly present):
(1) Acetyl-CoA + Oxaloacetate <=> Citrate. Citrate + CoA <=> Acetyl-CoA + H2O + Oxaloacetate (R00351, EC 2.3.3.1). Catalysed by citrate synthase: gltA2 (NCTC11636_02270).
(2) Citrate <=> cis-Aconitate. Citrate <=> cis-Aconitate + H2O (R01325, EC 4.2.1.3). Catalysed by aconitate hydratase: acnA (NCTC11636_00507).
(3) cis-Aconitate <=> Isocitrate. Isocitrate <=> cis-Aconitate + H2O (R01900, EC 4.2.1.3). Catalysed by aconitate hydratase: acnA.
(4) Isocitrate => Glyoxylate. Reaction R00479. No gene is listed for this step.
(5) Acetyl-CoA + Glyoxylate => (S)-Malate. Reaction R00472 or R00473 then R10612. No gene is listed for this step.
(6) (S)-Malate <=> Oxaloacetate. (S)-Malate + NAD+ <=> Oxaloacetate + NADH + H+ (R00342, EC 1.1.1.37). Catalysed by malate dehydrogenase: mdh (NCTC11636_02528).

Further reactions:
Propanoyl-CoA => (S)-Methylmalonyl-CoA. ATP + Propanoyl-CoA + HCO3- <=> ADP + Orthophosphate + (S)-Methylmalonyl-CoA (R01859, EC 6.4.1.3). Catalysed by propionyl-CoA carboxylase beta subunit: accD5 (NCTC11636_00339); acetyl-CoA/propionyl-CoA/long-chain acyl-CoA carboxylase, biotin carboxylase, biotin carboxyl carrier protein: accC (NCTC11636_00338).
2-Phosphoglycolate => Glycolate. 2-Phosphoglycolate + H2O <=> Glycolate + Orthophosphate (R01334, EC 3.1.3.18). Catalysed by phosphoglycolate phosphatase: NCTC11636_00486.
Hydrogen peroxide => Oxygen. 2 Hydrogen peroxide <=> Oxygen + 2 H2O (R00009, EC 1.11.1.6). Catalysed by catalase: katA (NCTC11636_00205).
Glyoxylate + L-Glutamate => 2-Oxoglutarate + Glycine. Glycine + 2-Oxoglutarate <=> Glyoxylate + L-Glutamate (R00372, EC 2.6.1.-). Catalysed by 2-aminoadipate transaminase: lysN (NCTC11636_01719).
Glyoxylate => Glycine. L-Alanine + Glyoxylate <=> Pyruvate + Glycine (R00369, EC 2.6.1.-). Catalysed by 2-aminoadipate transaminase: lysN.
Glycine => L-Serine. 5,10-Methylenetetrahydrofolate + Glycine + H2O <=> Tetrahydrofolate + L-Serine (R00945, EC 2.1.2.1). Catalysed by glycine hydroxymethyltransferase: glyA1 (NCTC11636_00960).
Glycine => Ammonia. Glycine + Tetrahydrofolate + NAD+ <=> 5,10-Methylenetetrahydrofolate + Ammonia + CO2 + NADH + H+ (R01221, EC 1.4.1.27). Catalysed by glycine cleavage system P protein (glycine dehydrogenase): gcvP (NCTC11636_00070); dihydrolipoyl dehydrogenase: pdhD (NCTC11636_00241); glycine cleavage system T protein (aminomethyltransferase): gcvT (NCTC11636_00069); glycine cleavage system H protein: gcvH (NCTC11636_00068).
2-Oxoglutarate + Glyoxylate => 2-Hydroxy-3-oxoadipate. 2-Hydroxy-3-oxoadipate + CO2 <=> 2-Oxoglutarate + Glyoxylate (R00474, EC 2.2.1.5). Catalysed by multifunctional 2-oxoglutarate metabolism enzyme: kgd (NCTC11636_02448).
L-Glutamate => L-Glutamine. ATP + L-Glutamate + Ammonia <=> ADP + Orthophosphate + L-Glutamine (R00253, EC 6.3.1.2). Catalysed by glutamine synthetase: glnA (NCTC11636_00227), glnA1 (NCTC11636_00233).
D-Glycerate => 2-Phospho-D-glycerate. D-Glycerate + ATP <=> 2-Phospho-D-glycerate + ADP (R08572, EC 2.7.1.165). Catalysed by glycerate 2-kinase: NCTC11636_00612, glxK_1 (NCTC11636_01777), glxK_2 (NCTC11636_02456).
Acetate => Acetyl-CoA. ATP + Acetate + CoA <=> AMP + Diphosphate + Acetyl-CoA (R00235, EC 6.2.1.1). Catalysed by acetyl-CoA synthetase: acsA (NCTC11636_00887).
(R,R)-Tartaric acid <=> Oxaloacetate. (R,R)-Tartaric acid <=> Oxaloacetate + H2O (R00339, EC 4.2.1.32). Catalysed by L(+)-tartrate dehydratase alpha subunit: ttdA (NCTC11636_02001); L(+)-tartrate dehydratase beta subunit: ttdB (NCTC11636_02000).
N-Formylderivatives => Formate. 10-Formyltetrahydrofolate + H2O <=> Formate + Tetrahydrofolate (R00944, EC 3.5.1.10). Catalysed by formyltetrahydrofolate deformylase: purU (NCTC11636_00967).

Modules complete in this genome:
Glycine cleavage system (M00621)
